A KEGG organism pathway
Organism: Candidatus Blochmannia ocreatus (nom. nud.) (Prokaryotes > Bacteria > Enterobacteria > Blochmanniella)
Genes are placed on KEGG's reference pathway by orthology. The organism may not use every step.

Genes
* rpoB (M9405_02720): DNA-directed RNA polymerase subunit beta [K03043; EC 2.7.7.6]
* rpoC (M9405_02715): DNA-directed RNA polymerase subunit beta' [K03046; EC 2.7.7.6]
* rpoA (M9405_01000): DNA-directed RNA polymerase subunit alpha [K03040; EC 2.7.7.6]
* rpoZ (M9405_03035): DNA-directed RNA polymerase subunit omega [K03060; EC 2.7.7.6]

Name of this pathway: RNA polymerase - Candidatus Blochmannia ocreatus (nom. nud.)
KEGG pathway bocr03020
Class: Genetic Information Processing > Transcription
